# Protein modification > cysteine disulfide formation > endoplasmic reticulum

Organism: Zea mays
Source: MapMan bin assignment (MapMan store resource 537)

Protein modification > cysteine disulfide formation > endoplasmic reticulum > thiol-disulfide oxidoreductase (ERO) (2):
LOC100282141, LOC100383981

Protein modification > cysteine disulfide formation > endoplasmic reticulum > protein disulfide isomerase (PDI-M) (2):
- LOC100381521 (Protein disulfide-isomerase like 2-2)
- LOC606479 (protein disulfide isomerase 8)

Protein modification > cysteine disulfide formation > endoplasmic reticulum > protein disulfide isomerase (PDI-B) (3):
LOC100282296, LOC606416, LOC606478

Protein modification > cysteine disulfide formation > endoplasmic reticulum > protein disulfide isomerase (PDI-L) (5):
LOC606418, LOC606410, LOC606411, LOC606412, LOC606409

Protein modification > cysteine disulfide formation > endoplasmic reticulum > protein disulfide isomerase (PDI-A) (5):
LOC100381521, LOC606413, LOC606414, LOC606415, LOC606479

Protein modification > cysteine disulfide formation > endoplasmic reticulum > protein disulfide isomerase (PDI-S) (4):
LOC606413, LOC103641411, LOC606414, LOC100192937

Identifier: 18.12.1
Parent bin: Protein modification > cysteine disulfide formation
Child terms with annotated genes: Protein modification > cysteine disulfide formation > endoplasmic reticulum > thiol-disulfide oxidoreductase (ERO) (2); Protein modification > cysteine disulfide formation > endoplasmic reticulum > protein disulfide isomerase (PDI-M) (2); Protein modification > cysteine disulfide formation > endoplasmic reticulum > protein disulfide isomerase (PDI-B) (3); Protein modification > cysteine disulfide formation > endoplasmic reticulum > protein disulfide isomerase (PDI-L) (5); Protein modification > cysteine disulfide formation > endoplasmic reticulum > protein disulfide isomerase (PDI-A) (5); Protein modification > cysteine disulfide formation > endoplasmic reticulum > protein disulfide isomerase (PDI-S) (4)
